Ubiquinone biosynthesis in Ewingella americana

Class: Cofactor biosynthesis. Proteins placed by automatic annotation (unreviewed entries).

Member: chorismate lyase (EC 4.1.3.40). Genes: ubiC (EAH77_24385, A0A502FV08)
  chorismate = 4-hydroxybenzoate + pyruvate [RHEA:16505]
Member: 4-hydroxybenzoate polyprenyltransferase (EC 2.5.1.39). Genes: ubiA (EAH77_24380, A0A502FWL8)
  all-trans-octaprenyl diphosphate + 4-hydroxybenzoate = 4-hydroxy-3-(all-trans-octaprenyl)benzoate + diphosphate [RHEA:27782]
Member: 2-methoxy-6-polyprenyl-1,4-benzoquinol methylase (EC 2.1.1.201); demethylmenaquinone methyltransferase (EC 2.1.1.163). Genes: ubiE (EAH77_19550, A0A502G7L8)
  a 2-methoxy-6-(all-trans-polyprenyl)benzene-1,4-diol + S-adenosyl-L-methionine = a 5-methoxy-2-methyl-3-(all-trans-polyprenyl)benzene-1,4-diol + S-adenosyl-L-homocysteine + H(+) [RHEA:28286]
  a 2-demethylmenaquinol + S-adenosyl-L-methionine = a menaquinol + S-adenosyl-L-homocysteine + H(+) [RHEA:42640]
Member: 3-demethylubiquinol 3-O-methyltransferase (EC 2.1.1.64); 2-polyprenyl-6-hydroxyphenol methylase (EC 2.1.1.222). Genes: ubiG (EAH77_02855, A0A502GU64)
  a 3-demethylubiquinol + S-adenosyl-L-methionine = a ubiquinol + S-adenosyl-L-homocysteine + H(+) [RHEA:44380]
  a 3-(all-trans-polyprenyl)benzene-1,2-diol + S-adenosyl-L-methionine = a 2-methoxy-6-(all-trans-polyprenyl)phenol + S-adenosyl-L-homocysteine + H(+) [RHEA:31411]
Other members. Genes: ubiB (EAH77_19540, A0A502G6Y4), ubiJ (EAH77_19545, A0A502G9I4), EAH77_14640 (A0A502GG16), EAH77_14635 (A0A502GG33), ubiV (EAH77_13185, A0A502GHC0), ubiK (EAH77_12565, A0A502GI46), ubiT (EAH77_13175, A0A502GI84), ubiU (EAH77_13180, A0A502GKS4), EAH77_03955 (A0A502GSM0)
